Pathway: salicylic acid pharmacodynamics pathway
Species: Ictidomys tridecemlineatus
Database: Rat Genome Database Pathway Ontology annotations
Description: The pathway of salicylic acid-target interaction and of the biochemical or physiological responses to drug. Salicylic acid is used in the treatment of pain and inflammation and to reduce fever. Salts and esters of salicylic acid are known as salicylates. Genetic variations can cause differences in the response of the organism to the drug.
Identifier: PW:0002458
Parent terms: is a salicylic acid drug pathway
Evidence codes: ISO sequence orthology

Genes annotated directly: ISO from SMPDB (21):
- Alox12b (arachidonate 12-lipoxygenase, 12R type)
- Alox15 (arachidonate 15-lipoxygenase)
- Alox15b (arachidonate 15-lipoxygenase type B)
- Alox5 (arachidonate 5-lipoxygenase)
- Cbr1 (carbonyl reductase 1)
- Cyp2e1 (cytochrome P450 family 2 subfamily E member 1)
- Cyp2j2 (cytochrome P450 family 2 subfamily J member 2)
- Cyp2u1 (cytochrome P450 family 2 subfamily U member 1)
- Ephx2 (epoxide hydrolase 2)
- Ggt1 (gamma-glutamyltransferase 1)
- Gpx1 (glutathione peroxidase 1)
- Lta4h (leukotriene A4 hydrolase)
- Ltc4s (leukotriene C4 synthase)
- Pla2g4b (phospholipase A2 group IVB)
- Prxl2b (peroxiredoxin like 2B)
- Ptgds (prostaglandin D2 synthase)
- Ptges (prostaglandin E synthase)
- Ptgis (prostaglandin I2 synthase)
- Ptgs1 (prostaglandin-endoperoxide synthase 1)
- Ptgs2 (prostaglandin-endoperoxide synthase 2)
- Tbxas1 (thromboxane A synthase 1)
